One subsystem of EMBL GEMs Actinomyces radicidentis CCUG 36733, a genome-scale metabolic model of Actinomyces radicidentis CCUG 36733: 3 reactions.
The model file names no subsystems; reactions are grouped by the subsystem or pathway that their identifiers have in BiGG, VMH, KEGG or MetaCyc, so a group may be only a fragment of its pathway.

- Dodecanoyl-ACP (n-C12:0ACP) + 3 H+ + Malonyl-[acyl-carrier protein] + 2 Nicotinamide adenine dinucleotide phosphate - reduced -> Acyl carrier protein + CO2 + H2O + Myristoyl-ACP (n-C14:0ACP) + 2 Nicotinamide adenine dinucleotide phosphate in the cytosol. Fatty acid biosynthesis (n-C14:0), no gene assigned.
- 3 H+ + Malonyl-[acyl-carrier protein] + Myristoyl-ACP (n-C14:0ACP) + 2 Nicotinamide adenine dinucleotide phosphate - reduced -> Acyl carrier protein + CO2 + H2O + 2 Nicotinamide adenine dinucleotide phosphate + Palmitoyl-ACP (n-C16:0ACP) in the cytosol. Fatty acid biosynthesis (n-C16:0), no gene assigned.
- 3 H+ + Malonyl-[acyl-carrier protein] + 2 Nicotinamide adenine dinucleotide phosphate - reduced + Octadecanoyl-ACP (n-C18:0ACP) -> Acyl carrier protein + CO2 + H2O + 2 Nicotinamide adenine dinucleotide phosphate + Eicosanoyl-ACP (n-C20:0) in the cytosol. Fatty acid biosynthesis (n-C20:0), no gene assigned.

Subsystem: Fatty acid synthesis